Clusters of the STRING functional association network
Organism: Clostridium tepidum

Mixed, incl. Amino-acid transport, and LysR substrate binding domain: BS637_04285 (Dicarboxylate/amino acid:cation symporter); BS637_05495 (Sodium:proton antiporter); BS637_05580 (Uncharacterized protein); BS637_05585 (C4-dicarboxylate ABC transporter); BS637_05590 (MarR family transcriptional regulator); BS637_05895 (Gate domain-containing protein); BS637_07015 (F420-0--gamma-glutamyl ligase); BS637_07020 (LysR family transcriptional regulator); BS637_07060 (Benzylsuccinate synthase); BS637_07065 (Sodium/glutamate symporter); BS637_07295 (Branched-chain amino acid transport system carrier protein); BS637_08300 (Branched-chain amino acid transport system carrier protein); BS637_08305 (Branched-chain amino acid transport system carrier protein); BS637_11965 (Uncharacterized protein)
DNA replication, and DNA topoisomerase activity: priA (Primosomal protein N); BS637_01080 (Single-stranded-DNA-specific exonuclease RecJ); BS637_01115 (DNA topoisomerase (ATP-hydrolyzing)); BS637_01120 (DNA topoisomerase (ATP-hydrolyzing)); dinB (DNA polymerase IV); recA (Protein RecA); polC (DNA polymerase III PolC-type); topA (DNA topoisomerase 1); BS637_03360 (DNApol3-delta_C domain-containing protein); BS637_04665 (Single-stranded DNA-binding protein); BS637_04885 (DNA helicase); BS637_05220 (DNA helicase); BS637_05555 (DNA topoisomerase III); BS637_05560 (DNA mismatch repair protein MutS); BS637_05775 (DNA polymerase III subunit epsilon); sbcD (Nuclease SbcCD subunit D); BS637_06390 (Exonuclease SbcC); BS637_07535 (DNA helicase); BS637_07655 (DNA polymerase III subunit alpha); BS637_08435 (LexA family transcriptional regulator); BS637_08765 (ATP-dependent DNA helicase RecQ); polA (DNA polymerase I); gyrA (DNA gyrase subunit A); gyrB (DNA gyrase subunit B); BS637_09700 (DUF370 domain-containing protein); recF (DNA replication and repair protein RecF); BS637_09710 (RNA-binding protein); BS637_09715 (Beta sliding clamp); dnaA (Chromosomal replication initiator protein DnaA); BS637_09825 (Single-stranded DNA-binding protein); BS637_09860 (Replicative DNA helicase); dnaG (DNA primase); BS637_11235 (DNA polymerase III subunit delta); topB (DNA topoisomerase 3); BS637_12050 (Uncharacterized protein); dnaX (DNA polymerase III subunit gamma/tau)
Amino-acid transport, and Na+/H+ antiporter, NhaC-like, C-terminal: BS637_04285 (Dicarboxylate/amino acid:cation symporter); BS637_05495 (Sodium:proton antiporter); BS637_05895 (Gate domain-containing protein); BS637_07065 (Sodium/glutamate symporter); BS637_08300 (Branched-chain amino acid transport system carrier protein); BS637_08305 (Branched-chain amino acid transport system carrier protein)
Mismatch repair, and Topoisomerases, DnaG-type primases, OLD family nucleases and RecR proteins: priA (Primosomal protein N); dinB (DNA polymerase IV); recA (Protein RecA); polC (DNA polymerase III PolC-type); topA (DNA topoisomerase 1); BS637_03360 (DNApol3-delta_C domain-containing protein); BS637_04665 (Single-stranded DNA-binding protein); BS637_04885 (DNA helicase); BS637_05220 (DNA helicase); BS637_05555 (DNA topoisomerase III); BS637_05560 (DNA mismatch repair protein MutS); BS637_05775 (DNA polymerase III subunit epsilon); sbcD (Nuclease SbcCD subunit D); BS637_06390 (Exonuclease SbcC); BS637_07535 (DNA helicase); BS637_07655 (DNA polymerase III subunit alpha); BS637_08435 (LexA family transcriptional regulator); BS637_08765 (ATP-dependent DNA helicase RecQ); polA (DNA polymerase I); BS637_09825 (Single-stranded DNA-binding protein); BS637_09860 (Replicative DNA helicase); dnaG (DNA primase); BS637_11235 (DNA polymerase III subunit delta); topB (DNA topoisomerase 3); BS637_12050 (Uncharacterized protein); dnaX (DNA polymerase III subunit gamma/tau)
Mixed, incl. LysR substrate binding domain, and CGCAxxGCC motif: BS637_05580 (Uncharacterized protein); BS637_05585 (C4-dicarboxylate ABC transporter); BS637_05590 (MarR family transcriptional regulator); BS637_07015 (F420-0--gamma-glutamyl ligase); BS637_07020 (LysR family transcriptional regulator); BS637_11965 (Uncharacterized protein)
Threonine/Serine exporter, ThrE, and Threonine/serine exporter-like, N-terminal domain: BS637_00445 (ThrE domain-containing protein); BS637_00450 (ThrE_2 domain-containing protein); BS637_06330 (ThrE domain-containing protein); BS637_06335 (ThrE_2 domain-containing protein); BS637_08400 (ThrE_2 domain-containing protein); BS637_08405 (ThrE domain-containing protein)
Mixed, incl. SOS response, and DNA topoisomerase 3-like, TOPRIM domain: dinB (DNA polymerase IV); recA (Protein RecA); BS637_05555 (DNA topoisomerase III); BS637_05560 (DNA mismatch repair protein MutS); sbcD (Nuclease SbcCD subunit D); BS637_06390 (Exonuclease SbcC); BS637_08435 (LexA family transcriptional regulator); BS637_08765 (ATP-dependent DNA helicase RecQ); polA (DNA polymerase I); topB (DNA topoisomerase 3); BS637_12050 (Uncharacterized protein)
Mostly uncharacterized, incl. GntR, C-terminal, and TatD related DNase: BS637_06110 (DUF378 domain-containing protein); BS637_06650 (Transcriptional regulator AsnC); BS637_06655 (Uncharacterized protein); BS637_10780 (Uncharacterized protein); BS637_10785 (DUF2179 domain-containing protein); BS637_10790 (GntR family transcriptional regulator); BS637_10795 (RNase_H_2 domain-containing protein); BS637_12475 (annotation not available); BS637_12480 (annotation not available); BS637_12485 (annotation not available); BS637_12490 (annotation not available); BS637_12495 (annotation not available); BS637_12500 (annotation not available); BS637_12505 (annotation not available); BS637_12510 (annotation not available); BS637_12515 (annotation not available); BS637_12520 (annotation not available); BS637_12525 (annotation not available)
Mostly uncharacterized, incl. TatD related DNase, and Phage integrase, N-terminal SAM-like domain: BS637_12475 (annotation not available); BS637_12480 (annotation not available); BS637_12485 (annotation not available); BS637_12490 (annotation not available); BS637_12495 (annotation not available); BS637_12500 (annotation not available); BS637_12505 (annotation not available); BS637_12510 (annotation not available); BS637_12515 (annotation not available); BS637_12520 (annotation not available); BS637_12525 (annotation not available)
Mixed, incl. TatD related DNase, and Histidine metabolism: BS637_12495 (annotation not available); BS637_12500 (annotation not available); BS637_12505 (annotation not available); BS637_12510 (annotation not available); BS637_12515 (annotation not available)
Mixed, incl. AAA domain, and DNA/RNA polymerase superfamily: sbcD (Nuclease SbcCD subunit D); BS637_06390 (Exonuclease SbcC); BS637_08765 (ATP-dependent DNA helicase RecQ); polA (DNA polymerase I); topB (DNA topoisomerase 3)
Mixed, incl. GntR, C-terminal, and AsnC-type HTH domain: BS637_06110 (DUF378 domain-containing protein); BS637_06650 (Transcriptional regulator AsnC); BS637_06655 (Uncharacterized protein); BS637_10780 (Uncharacterized protein); BS637_10785 (DUF2179 domain-containing protein); BS637_10790 (GntR family transcriptional regulator); BS637_10795 (RNase_H_2 domain-containing protein)
Bacterial microcompartment, and Hsp70 protein: BS637_02280 (Ethanolamine utilization protein EutM); BS637_02285 (Phosphate propanoyltransferase); BS637_02295 (Propanediol utilization protein); BS637_02300 (Ethanolamine utilization protein EutQ); BS637_02305 (Ethanolamine utilization protein EutN); BS637_02310 (BMC domain protein); BS637_02315 (Ethanolamine utilization protein EutJ); BS637_02320 (Cobalamin adenosyltransferase); BS637_02325 (Ethanolamine utilization protein EutP); BS637_02330 (Microcompartment protein); cutD (Choline trimethylamine-lyase activating enzyme); cutC (Choline trimethylamine-lyase); BS637_02350 (BMC domain-containing protein); BS637_02355 (Microcompartment protein); BS637_02360 (Uncharacterized protein); BS637_02365 (Uncharacterized protein); BS637_02370 (MerR family transcriptional regulator); BS637_02850 (Uncharacterized protein); BS637_02855 (Ethanolamine utilization protein EutN); BS637_02860 (Uncharacterized protein); BS637_02870 (Cobalamin adenosyltransferase); BS637_02875 (Ethanolamine utilization protein EutM); BS637_02885 (BMC domain-containing protein); BS637_02890 (Microcompartment protein EutL); eutC (Ethanolamine ammonia-lyase light chain); BS637_02900 (Ethanolamine ammonia-lyase); BS637_02905 (Ethanolamine ammonia-lyase); BS637_02910 (annotation not available); BS637_02915 (Response regulator); BS637_02920 (Ethanolamine utilization protein EutP); BS637_02925 (Propanediol utilization protein)
Bacterial microcompartment, and Hsp70 protein: BS637_02295 (Propanediol utilization protein); BS637_02300 (Ethanolamine utilization protein EutQ); BS637_02305 (Ethanolamine utilization protein EutN); BS637_02310 (BMC domain protein); BS637_02315 (Ethanolamine utilization protein EutJ); BS637_02320 (Cobalamin adenosyltransferase); BS637_02325 (Ethanolamine utilization protein EutP); BS637_02330 (Microcompartment protein); cutD (Choline trimethylamine-lyase activating enzyme); cutC (Choline trimethylamine-lyase); BS637_02360 (Uncharacterized protein); BS637_02365 (Uncharacterized protein); BS637_02370 (MerR family transcriptional regulator)
Amine metabolic process, and Bacterial microcompartment shell protein EutS/PduU/CutR: BS637_02300 (Ethanolamine utilization protein EutQ); BS637_02310 (BMC domain protein); BS637_02315 (Ethanolamine utilization protein EutJ); BS637_02320 (Cobalamin adenosyltransferase); BS637_02325 (Ethanolamine utilization protein EutP); BS637_02330 (Microcompartment protein)
Mixed, incl. BssD/PflA/YjjW, and Glycine radical: cutD (Choline trimethylamine-lyase activating enzyme); cutC (Choline trimethylamine-lyase); BS637_02360 (Uncharacterized protein); BS637_02365 (Uncharacterized protein); BS637_02370 (MerR family transcriptional regulator)
Bacterial microcompartment, and Ethanolamine ammonia-lyase complex: BS637_02850 (Uncharacterized protein); BS637_02855 (Ethanolamine utilization protein EutN); BS637_02860 (Uncharacterized protein); BS637_02870 (Cobalamin adenosyltransferase); BS637_02875 (Ethanolamine utilization protein EutM); BS637_02885 (BMC domain-containing protein); BS637_02890 (Microcompartment protein EutL); eutC (Ethanolamine ammonia-lyase light chain); BS637_02900 (Ethanolamine ammonia-lyase); BS637_02905 (Ethanolamine ammonia-lyase); BS637_02910 (annotation not available); BS637_02915 (Response regulator); BS637_02920 (Ethanolamine utilization protein EutP); BS637_02925 (Propanediol utilization protein)
Amine metabolic process, and Ethanolamine ammonia-lyase complex: BS637_02890 (Microcompartment protein EutL); eutC (Ethanolamine ammonia-lyase light chain); BS637_02900 (Ethanolamine ammonia-lyase); BS637_02905 (Ethanolamine ammonia-lyase); BS637_02910 (annotation not available); BS637_02915 (Response regulator); BS637_02920 (Ethanolamine utilization protein EutP); BS637_02925 (Propanediol utilization protein)
Structural constituent of carboxysome, and EutN/Ccml superfamily: BS637_02850 (Uncharacterized protein); BS637_02855 (Ethanolamine utilization protein EutN); BS637_02860 (Uncharacterized protein); BS637_02870 (Cobalamin adenosyltransferase); BS637_02885 (BMC domain-containing protein)
Mostly uncharacterized, incl. Primosome complex, and Biological process involved in interspecies interaction between organisms: BS637_09265 (annotation not available); BS637_09270 (annotation not available); BS637_09275 (annotation not available); BS637_09280 (annotation not available); BS637_09285 (annotation not available); BS637_09290 (annotation not available); BS637_09295 (annotation not available); BS637_09300 (annotation not available); BS637_09305 (annotation not available); BS637_09310 (annotation not available); BS637_09315 (annotation not available); BS637_09320 (annotation not available); BS637_09325 (annotation not available); BS637_09330 (annotation not available); BS637_09335 (annotation not available); BS637_09340 (annotation not available); BS637_09345 (annotation not available); BS637_09350 (annotation not available); BS637_09355 (annotation not available); BS637_09360 (annotation not available); BS637_09365 (annotation not available); BS637_09370 (annotation not available); BS637_09375 (annotation not available); BS637_09380 (annotation not available); BS637_09385 (annotation not available); BS637_09390 (annotation not available); BS637_09395 (annotation not available); BS637_09400 (annotation not available); BS637_09405 (annotation not available); BS637_09410 (annotation not available); BS637_09415 (annotation not available); BS637_09420 (annotation not available); BS637_09425 (annotation not available); BS637_09430 (annotation not available); BS637_09435 (annotation not available); BS637_09440 (annotation not available); BS637_09445 (annotation not available); BS637_09450 (annotation not available); BS637_09455 (annotation not available); BS637_09460 (annotation not available); BS637_09470 (annotation not available); BS637_09475 (annotation not available); BS637_09480 (annotation not available); BS637_09485 (annotation not available); BS637_09490 (annotation not available); BS637_09495 (annotation not available); BS637_09505 (annotation not available); BS637_09510 (annotation not available); BS637_09515 (annotation not available); BS637_09525 (annotation not available); BS637_09530 (annotation not available)
Mostly uncharacterized, incl. Biological process involved in interspecies interaction between organisms, and Phage capsid family: BS637_09345 (annotation not available); BS637_09350 (annotation not available); BS637_09355 (annotation not available); BS637_09360 (annotation not available); BS637_09365 (annotation not available); BS637_09370 (annotation not available); BS637_09375 (annotation not available); BS637_09380 (annotation not available); BS637_09385 (annotation not available); BS637_09390 (annotation not available); BS637_09395 (annotation not available); BS637_09400 (annotation not available); BS637_09405 (annotation not available); BS637_09410 (annotation not available); BS637_09415 (annotation not available); BS637_09420 (annotation not available); BS637_09425 (annotation not available); BS637_09430 (annotation not available); BS637_09435 (annotation not available); BS637_09440 (annotation not available); BS637_09445 (annotation not available); BS637_09450 (annotation not available); BS637_09455 (annotation not available); BS637_09460 (annotation not available); BS637_09470 (annotation not available); BS637_09475 (annotation not available); BS637_09480 (annotation not available); BS637_09485 (annotation not available); BS637_09490 (annotation not available); BS637_09495 (annotation not available); BS637_09505 (annotation not available); BS637_09510 (annotation not available); BS637_09515 (annotation not available); BS637_09525 (annotation not available); BS637_09530 (annotation not available)
Mostly uncharacterized, incl. Biological process involved in interspecies interaction between organisms, and Phage capsid family: BS637_09345 (annotation not available); BS637_09350 (annotation not available); BS637_09355 (annotation not available); BS637_09360 (annotation not available); BS637_09365 (annotation not available); BS637_09370 (annotation not available); BS637_09375 (annotation not available); BS637_09380 (annotation not available); BS637_09385 (annotation not available); BS637_09390 (annotation not available); BS637_09395 (annotation not available); BS637_09400 (annotation not available); BS637_09405 (annotation not available); BS637_09410 (annotation not available); BS637_09415 (annotation not available); BS637_09420 (annotation not available); BS637_09425 (annotation not available); BS637_09430 (annotation not available); BS637_09435 (annotation not available); BS637_09440 (annotation not available); BS637_09445 (annotation not available); BS637_09450 (annotation not available); BS637_09455 (annotation not available); BS637_09460 (annotation not available); BS637_09470 (annotation not available); BS637_09475 (annotation not available); BS637_09480 (annotation not available); BS637_09485 (annotation not available); BS637_09490 (annotation not available); BS637_09495 (annotation not available)
Mostly uncharacterized, incl. Biological process involved in interspecies interaction between organisms, and Phage capsid family: BS637_09395 (annotation not available); BS637_09400 (annotation not available); BS637_09405 (annotation not available); BS637_09410 (annotation not available); BS637_09415 (annotation not available); BS637_09420 (annotation not available); BS637_09425 (annotation not available); BS637_09430 (annotation not available); BS637_09435 (annotation not available); BS637_09440 (annotation not available); BS637_09445 (annotation not available); BS637_09450 (annotation not available); BS637_09455 (annotation not available); BS637_09460 (annotation not available); BS637_09470 (annotation not available); BS637_09475 (annotation not available); BS637_09480 (annotation not available); BS637_09485 (annotation not available); BS637_09490 (annotation not available); BS637_09495 (annotation not available)
Mostly uncharacterized, incl. Host cell, and Phage capsid family: BS637_09395 (annotation not available); BS637_09405 (annotation not available); BS637_09410 (annotation not available); BS637_09415 (annotation not available); BS637_09420 (annotation not available); BS637_09425 (annotation not available); BS637_09430 (annotation not available); BS637_09435 (annotation not available); BS637_09440 (annotation not available); BS637_09445 (annotation not available); BS637_09450 (annotation not available); BS637_09455 (annotation not available); BS637_09460 (annotation not available)
Mixed, incl. Pentose and glucuronate interconversions, and Glyoxylate and dicarboxylate metabolism: BS637_09435 (annotation not available); BS637_09440 (annotation not available); BS637_09445 (annotation not available); BS637_09450 (annotation not available); BS637_09455 (annotation not available)
Mixed, incl. Host cell, and Phage capsid family: BS637_09395 (annotation not available); BS637_09405 (annotation not available); BS637_09410 (annotation not available); BS637_09415 (annotation not available); BS637_09420 (annotation not available); BS637_09425 (annotation not available)
Mixed, incl. Biological process involved in interaction with host, and Translation initiation factor activity: BS637_09470 (annotation not available); BS637_09475 (annotation not available); BS637_09480 (annotation not available); BS637_09485 (annotation not available); BS637_09490 (annotation not available)
Uncharacterized: BS637_09345 (annotation not available); BS637_09350 (annotation not available); BS637_09355 (annotation not available); BS637_09360 (annotation not available); BS637_09365 (annotation not available); BS637_09370 (annotation not available); BS637_09375 (annotation not available); BS637_09380 (annotation not available); BS637_09385 (annotation not available); BS637_09390 (annotation not available)
Uncharacterized: BS637_09345 (annotation not available); BS637_09350 (annotation not available); BS637_09355 (annotation not available); BS637_09360 (annotation not available); BS637_09365 (annotation not available)
Uncharacterized: BS637_09370 (annotation not available); BS637_09375 (annotation not available); BS637_09380 (annotation not available); BS637_09385 (annotation not available); BS637_09390 (annotation not available)
Uncharacterized: BS637_09505 (annotation not available); BS637_09510 (annotation not available); BS637_09515 (annotation not available); BS637_09525 (annotation not available); BS637_09530 (annotation not available)
Mostly uncharacterized, incl. Primosome complex, and MazG nucleotide pyrophosphohydrolase domain: BS637_09265 (annotation not available); BS637_09270 (annotation not available); BS637_09275 (annotation not available); BS637_09280 (annotation not available); BS637_09285 (annotation not available); BS637_09290 (annotation not available); BS637_09295 (annotation not available); BS637_09300 (annotation not available); BS637_09305 (annotation not available); BS637_09310 (annotation not available); BS637_09315 (annotation not available); BS637_09320 (annotation not available); BS637_09325 (annotation not available); BS637_09330 (annotation not available); BS637_09335 (annotation not available); BS637_09340 (annotation not available)
Mostly uncharacterized, incl. DNA strand elongation, and MazG nucleotide pyrophosphohydrolase domain: BS637_09265 (annotation not available); BS637_09270 (annotation not available); BS637_09275 (annotation not available); BS637_09280 (annotation not available); BS637_09285 (annotation not available); BS637_09290 (annotation not available); BS637_09295 (annotation not available); BS637_09300 (annotation not available); BS637_09305 (annotation not available); BS637_09310 (annotation not available); BS637_09315 (annotation not available)
Mixed, incl. MazG nucleotide pyrophosphohydrolase domain, and Spo0E like sporulation regulatory protein: BS637_09290 (annotation not available); BS637_09295 (annotation not available); BS637_09300 (annotation not available); BS637_09305 (annotation not available); BS637_09310 (annotation not available); BS637_09315 (annotation not available)
Mixed, incl. DNA strand elongation, and Primosome complex: BS637_09265 (annotation not available); BS637_09270 (annotation not available); BS637_09275 (annotation not available); BS637_09280 (annotation not available); BS637_09285 (annotation not available)
Mixed, incl. One carbon pool by folate: BS637_09320 (annotation not available); BS637_09325 (annotation not available); BS637_09330 (annotation not available); BS637_09335 (annotation not available); BS637_09340 (annotation not available)
Mixed, incl. DNA modification, and Primosome complex: BS637_01420 (DNA replication protein); BS637_01425 (Acyl-CoA dehydrogenase); BS637_01430 (DNA helicase); BS637_01435 (Uncharacterized protein); BS637_01440 (Type I restriction enzyme R Protein); BS637_01445 (Uncharacterized protein); BS637_01450 (Uncharacterized protein); BS637_01455 (N-6 DNA methylase); BS637_01460 (XRE family transcriptional regulator); BS637_01465 (23S rRNA (Uracil-5-)-methyltransferase RumA); BS637_01470 (DNA-binding protein); BS637_01475 (Alkaline phosphatase); BS637_01480 (Probable membrane transporter protein); BS637_03580 (DNA helicase); BS637_03585 (Mannose-1-phosphate guanylyltransferase); larC (Pyridinium-3,5-bisthiocarboxylic acid mononucleotide nickel insertion ); BS637_03595 (TIGR00268 family protein); BS637_03600 (1-(5-phosphoribosyl)-5-amino-4-imidazole-carboxylate carboxylase); BS637_03605 (Radical SAM protein); BS637_03610 (Sugar-binding protein); BS637_06015 (Lar_N domain-containing protein); BS637_06055 (annotation not available); BS637_07100 (DNA methyltransferase); BS637_07105 (Uncharacterized protein); BS637_08020 (Uncharacterized protein); BS637_09000 (DNA methyltransferase); BS637_10465 (TIGR00268 family protein); BS637_11835 (LapA_dom domain-containing protein); BS637_11840 (Restriction endonuclease); BS637_11845 (Putative 3-methyladenine DNA glycosylase); BS637_12135 (Nucleoside triphosphatase); BS637_12140 (Phage capsid protein); BS637_12145 (Uncharacterized protein); BS637_12155 (annotation not available); BS637_12610 (annotation not available); BS637_12640 (annotation not available); BS637_12645 (annotation not available); BS637_12650 (annotation not available); BS637_12655 (annotation not available); BS637_13565 (annotation not available); BS637_13570 (Uncharacterized protein); BS637_13575 (annotation not available); BS637_13580 (Transposase); BS637_13615 (annotation not available); BS637_13670 (Transposase)
Mixed, incl. DNA modification, and Pyridinium-3,5-bisthiocarboxylic acid mononucleotide synthase LarE: BS637_01430 (DNA helicase); BS637_01435 (Uncharacterized protein); BS637_01440 (Type I restriction enzyme R Protein); BS637_01445 (Uncharacterized protein); BS637_01450 (Uncharacterized protein); BS637_01455 (N-6 DNA methylase); BS637_01465 (23S rRNA (Uracil-5-)-methyltransferase RumA); BS637_01470 (DNA-binding protein); BS637_01475 (Alkaline phosphatase); BS637_01480 (Probable membrane transporter protein); BS637_03580 (DNA helicase); BS637_03585 (Mannose-1-phosphate guanylyltransferase); larC (Pyridinium-3,5-bisthiocarboxylic acid mononucleotide nickel insertion ); BS637_03595 (TIGR00268 family protein); BS637_03600 (1-(5-phosphoribosyl)-5-amino-4-imidazole-carboxylate carboxylase); BS637_03605 (Radical SAM protein); BS637_03610 (Sugar-binding protein); BS637_06015 (Lar_N domain-containing protein); BS637_07100 (DNA methyltransferase); BS637_07105 (Uncharacterized protein); BS637_08020 (Uncharacterized protein); BS637_09000 (DNA methyltransferase); BS637_10465 (TIGR00268 family protein); BS637_11835 (LapA_dom domain-containing protein); BS637_11840 (Restriction endonuclease); BS637_11845 (Putative 3-methyladenine DNA glycosylase); BS637_13615 (annotation not available)
